Organism: Secundilactobacillus kimchicus JCM 15530. Proteins placed by automatic annotation (unreviewed entries).

Sub-pathway: CDP-diacylglycerol from sn-glycerol 3-phosphate
Step 3 of 3: phosphatidate cytidylyltransferase (EC 2.7.7.41). Genes: FC96_GL000373 (A0A0R1HSP1)
  a 1,2-diacyl-sn-glycero-3-phosphate + CTP + H(+) = a CDP-1,2-diacyl-sn-glycerol + diphosphate [RHEA:16229]

Pathway: CDP-diacylglycerol biosynthesis (phospholipid metabolism) in Secundilactobacillus kimchicus JCM 15530.
